N(7)-methylguanine-tRNA biosynthesis in Flavobacterium aquicola

Class: tRNA modification. Proteins placed by automatic annotation (unreviewed entries).

Member: tRNA (guanine(46)-N(7))-methyltransferase (EC 2.1.1.33). Genes: trmB (C8P67_11443, A0A3E0E3T0)
  guanosine(46) in tRNA + S-adenosyl-L-methionine = N(7)-methylguanosine(46) in tRNA + S-adenosyl-L-homocysteine [RHEA:42708]
